microRNA family: miR-203 (seed UGAAAUG)
Species: Monodelphis domestica
Database: TargetScanHuman 8.0
Description: Members: mdo-miR-203 GUGAAAUGUUUAGGACCACUUG
Method: default predictions from seed matches in 3' UTRs; a lower score predicts stronger repression; sites lie in this species' sequence aligned to the human 3' UTR, and genes are matched by the human symbol

Cumulative weighted context++ score -0.4 or lower (4):
CAMTA1, IL24, S100A7A, SNAI2

Score from -0.4 to -0.2 (19):
PIK3CA, GRHL3, TPR, NSG1, ARHGEF3, PTP4A1, RAP1A, RASGRF1, MAFK, LARP1B, TMEM248, MLNR, TFAP2B, SS18L1, NCK2, MEF2C, AL626787.1, SNAI1, TADA1

Score weaker than -0.2, or not scored (530):
ABHD2, ACO2, ACOT13, ACSL1, ACSL3, ACTR10, ACVR1, ACVR2A, ACVR2B, ADAM23, ADARB2, ADGRL1, ADK, ADPGK, AFF4, AGAP1, AHSA2P, AKIRIN1, AKIRIN2, ALDH6A1, AMFR, ANGPTL1, ANKRD17, ANO8, ANP32A,
ANP32E, ANTXR2, AP5M1, ARFGEF3, ARHGAP1, ARHGAP42, ARID1B, ARID2, ARPP19, ASAH2, ASXL1, ATP5MC3, AURKA, AZIN1, B3GAT2, BABAM2, BAZ1B, BAZ2B, BBX, BCL2L2, BEND4, BLTP3A, BMAL1, BMI1, BMP3,
BPTF, BRAP, BSN, BTAF1, BTBD7, C10orf128, C11orf91, C16orf45, C5orf49, C8orf44-SGK3, CAB39, CACYBP, CADPS2, CAPRIN1, CAPS, CASK, CBL, CCDC148, CCDC171, CCDC178, CCDC50, CCN1, CCNG2, CCNY, CD180,
CDC42BPA, CDH10, CDH2, CDK13, CEP43, CHD2, CHD9, CILK1, CITED2, CLOCK, CLSTN2, CLVS2, CMC1, CNIH4, CNTFR, COL12A1, COMMD3-BMI1, COPS7B, CPEB4, CREB1, CREB3, CREBRF, CREBZF, CRK, CSMD1,
CTCF, CTDSPL2, CUL1, CUL2, CYFIP1, DARS1, DAW1, DCC, DDX3X, DDX3Y, DDX6, DGKH, DICER1, DLG5, DNAJC21, DNMT3A, DNMT3B, DR1, DUSP5, DYRK2, E2F3, EBF1, EBF2, EDNRA, EGR3,
EIF4E, ELK4, ELL2, ELMOD1, ELOVL6, EN2, EPC2, ERMP1, ESR1, ESRRG, ETS2, ETV1, FAM104B, FAM135B, FAT1, FAT3, FBXO11, FBXO28, FGF10, FJX1, FLRT2, FN1, FOSL2, FOXK1, FOXK2,
FOXP2, FUBP3, GABRA1, GABRB2, GABRB3, GAD2, GALNT7, GATA6, GBX2, GID8, GLCCI1, GLS, GNB4, GPAT4, GPATCH1, GPBP1L1, GPC4, GPHN, GPLD1, GPR180, GPR85, GRSF1, GSPT1, GUCY1A2, HADHB,
HAND2, HBEGF, HBP1, HDX, HECTD1, HECW2, HELLS, HIF1A, HMGN2, HNRNPL, HNRNPR, HNRNPUL2, HOMER1, HOOK3, HOXA1, HOXA13, HTR2A, HTR2C, HYCC2, ICE1, ID4, IFT74, IGF2R, IGFBP5, IGSF3,
INA, ING5, INHBA, INSIG1, INSM1, IPO7, IRS2, ISL2, ITCH, ITM2B, IVNS1ABP, JMJD1C, JOSD1, KAT6A, KAT6B, KAZN, KCNC1, KCND3, KCNK10, KCNQ3, KCTD16, KIF1B, KIF2A, KLHL15, KPNB1,
KRIT1, KRT35, KYNU, LAMC1, LAYN, LCOR, LDLRAD4, LIN28B, LIN7C, LMNB2, LMO4, LNX2, LOC100016010, LPAR1, LRATD1, LRRC28, LSM6, MACO1, MAFB, MAP3K1, MAP3K2, MAPK10, MAPK8, MAPRE1, MBLAC2,
MBNL1, MBNL2, MBNL3, MBOAT2, MCTP1, MECP2, MED13L, MED14, MEGF11, MEMO1, MET, METAP2, MGAT3, MICAL2, MINDY2, MMP16, MON2, MPDZ, MRTFB, MSH6, MSI2, MSL1, MTDH, MXI1, MYLK,
NAA30, NALF1, NBEA, NDRG3, NEDD4L, NEMF, NFIB, NLK, NMNAT2, NOL7, NOVA1, NPAS4, NR1D2, NR5A2, NRG2, NSUN7, NUAK1, NUFIP2, NUP37, NXPH3, OLIG3, OSBPL1A, OSBPL8, PAFAH1B2, PALM2AKAP2,
PAN3, PANK3, PAQR3, PBRM1, PCBP2, PCDH10, PCDH11Y, PCDH17, PCDH9, PCSK2, PDE4D, PDGFRA, PHACTR4, PHF12, PHIP, PHLDA3, PIAS4, PIM3, PLAGL2, PLD1, PLEKHG3, PLEKHM3, PLPP3, PMPCB, PNPLA8,
PPM1A, PPM1L, PPP1CB, PPP1R12A, PPTC7, PRELID3B, PRKCA, PRKG1, PROX1, PRPF19, PRSS22, PSD3, PSMG1, PTCH1, PTPN3, PTPRG, PTRH2, PUM1, PXDN, RAB15, RAB3IP, RAN, RAPGEF1, RARB, RASAL2,
RASSF8, RBBP5, RBM24, RBM27, RBM39, RBM47, RBMS1, RELCH, REPS1, RETREG1, RFX7, RGS7, RIOX2, RNF144A, RNF152, ROBO2, ROR1, ROR2, RPGRIP1L, RSBN1, RSPO1, RTKN2, RUNX2, RWDD1, SAP130,
SDHD, SDK1, SEL1L, SEMA3A, SEMA5A, SEMA6A, SERPINC1, SESTD1, SETBP1, SETD1B, SETD7, SETD9, SFRP1, SGCD, SGK3, SGMS2, SGTB, SHMT1, SIX3, SKI, SLC25A32, SLC26A9, SLC30A6, SLC45A4, SLC4A4,
SLCO3A1, SLMAP, SMAD9, SMG1, SMURF2, SNAP91, SNN, SNX18, SOCS3, SOCS6, SON, SP4, SP9, SPEN, SPOPL, SPRED1, SPTBN1, SPTY2D1, SREK1, SRSF1, SRSF10, SSBP3, STK17B, STON1, STRBP,
STXBP5L, SUMO2, SURF4, SUZ12, SV2B, SYDE2, SYNCRIP, TAF3, TAF5, TARDBP, TASOR, TBC1D15, TCF12, TCF4, TCF7L2, TENT4B, TGFB2, THSD7A, TIMM9, TMED8, TMEM135, TMEM178B, TMEM242, TMEM33, TNC,
TNPO1, TNRC6B, TNRC6C, TOP1, TOX3, TRAM2, TRIM24, TRIM32, TRIM71, TRPS1, TRPV3, TSC22D1, TSC22D2, TSC22D3, TTC39A, TTK, TTR, TUSC2, TWF1, TXLNG, U2SURP, UBASH3B, UBE2D2, UBE2I, UBE2K,
UBR1, UBR5, UGCG, ULK2, UPF2, USP15, USP38, USP49, VAPA, VCAN, VCF1, VDAC3, VEGFA, VEZF1, VGLL4, VIRMA, VPS13B, VTI1A, WAC, WBP11, WDFY3, WDR37, WDR7, WLS, WNT2B,
WRNIP1, XKR7, XPO4, YPEL4, YWHAQ, ZBED4, ZBTB20, ZBTB46, ZC3H11A, ZC3H12B, ZDHHC17, ZEB1, ZFHX3, ZFHX4, ZMIZ1, ZMYM2, ZMYM4, ZMYND11, ZNF148, ZNF207, ZNF236, ZNF280C, ZNF281, ZNF292, ZNF462,
ZNF532, ZNF592, ZNF608, ZNF652, ZSWIM4
